CDP-diacylglycerol biosynthesis in Marinobacter orientalis

Class: Phospholipid metabolism. Proteins placed by automatic annotation (unreviewed entries).

Sub-pathway: CDP-diacylglycerol from sn-glycerol 3-phosphate
Step 1 of 3: glycerol-3-phosphate 1-O-acyltransferase (EC 2.3.1.15). Genes: plsB (HIU99_11295, A0A7Y0WSV1)
  sn-glycerol 3-phosphate + an acyl-CoA = a 1-acyl-sn-glycero-3-phosphate + CoA [RHEA:15325]
Step 2 of 3: 1-acylglycerol-3-phosphate O-acyltransferase (EC 2.3.1.51). Genes: HIU99_02995 (A0A7Y0NJE9), HIU99_02690 (A0A7Y0NK48)
  a 1-acyl-sn-glycero-3-phosphate + an acyl-CoA = a 1,2-diacyl-sn-glycero-3-phosphate + CoA [RHEA:19709]
Step 3 of 3: phosphatidate cytidylyltransferase (EC 2.7.7.41). Genes: HIU99_07385 (A0A7Y0RBY8)
  a 1,2-diacyl-sn-glycero-3-phosphate + CTP + H(+) = a CDP-1,2-diacyl-sn-glycerol + diphosphate [RHEA:16229]
